# SAMHD1
Organism: Homo sapiens

Predicted complexes listed under this subunit:
1. MTCL2, SAMHD1 [hu.MAP]
2. PELO, SAMHD1 [hu.MAP3]
3. GALK1, PELO, SAMHD1 [hu.MAP3]